# hypoxia inducible factor pathway

Organism: Mus musculus
Source: Rat Genome Database Pathway Ontology annotations
Evidence codes: ISO sequence orthology

The hypoxia inducible transcription factor is activated in response to hypoxic conditions to promote the expression of many genes that play important roles in glucose and energy metabolism, angiogenesis and erythropoiesis.

Genes annotated directly (20):
- Eloc (elongin C): ISO from PID; ISO PMID:19364912
- Vhl (von Hippel-Lindau tumor suppressor): ISO from PID; ISO PMID:15063765; ISO PMID:15611513; 1 more
- Arnt (aryl hydrocarbon receptor nuclear translocator): ISO from PID; ISO PMID:22169972
- Sat2 (spermidine/spermine N1-acetyl transferase 2): ISO PMID:19364912
- Egln1 (egl-9 family hypoxia-inducible factor 1): ISO from PID; ISO PMID:19364912; ISO PMID:20396958
- Elob (elongin B): ISO from PID; ISO PMID:19364912
- Hif1a (hypoxia inducible factor 1, alpha subunit): ISO from PID; ISO PMID:15063765; ISO PMID:18614764; 2 more
- Ep300 (E1A binding protein p300): ISO from PID; ISO PMID:19364912; ISO PMID:20396958
- Sat1 (spermidine/spermine N1-acetyl transferase 1): ISO PMID:19364912
- Rbx1 (ring-box 1): ISO PMID:19364912
- Epas1 (endothelial PAS domain protein 1): ISO from PID; ISO PMID:20396958; ISO PMID:22169972
- Hif1an (hypoxia-inducible factor 1, alpha subunit inhibitor): ISO from PID; ISO PMID:19364912; ISO PMID:22169972
- Crebbp (CREB binding protein): ISO from PID; ISO PMID:19364912; ISO PMID:20396958
- Os9 (amplified in osteosarcoma): ISO PMID:19364912
- Egln3 (egl-9 family hypoxia-inducible factor 3): ISO from PID; ISO PMID:20396958
- Hif3a (hypoxia inducible factor 3, alpha subunit): ISO PMID:22169972
- Cul2 (cullin 2): ISO PMID:19364912
- Rack1 (receptor for activated C kinase 1): ISO PMID:19364912
- Egln2 (egl-9 family hypoxia-inducible factor 2): ISO from PID; ISO PMID:20396958
- Arnt2 (aryl hydrocarbon receptor nuclear translocator 2): ISO PMID:22169972

Genes annotated directly: ISO from PID (72):
- Kdr (kinase insert domain protein receptor)
- Nos2 (nitric oxide synthase 2, inducible)
- Apex1 (apurinic/apyrimidinic endonuclease 1)
- Tff3 (trefoil factor 3, intestinal)
- Smad4 (SMAD family member 4)
- Akt1 (Akt serine/threonine kinase 1)
- Slc2a1 (solute carrier family 2 (facilitated glucose transporter), member 1)
- Cited2 (Cbp/p300-interacting transactivator, with Glu/Asp-rich carboxy-terminal domain, 2)
- Ndrg1 (N-myc downstream regulated gene 1)
- Slc11a2 (solute carrier family 11 (proton-coupled divalent metal ion transporters), member 2)
- Pfkl (phosphofructokinase, liver, B-type)
- Hdac7 (histone deacetylase 7)
- Fxn (frataxin)
- Eif3e (eukaryotic translation initiation factor 3, subunit E)
- Serpine1 (serine (or cysteine) peptidase inhibitor, clade E, member 1)
- Eng (endoglin)
- Cxcr4 (C-X-C motif chemokine receptor 4)
- Creb1 (cAMP responsive element binding protein 1)
- Edn1 (endothelin 1)
- Npm1 (nucleophosmin 1)
- Ca9 (carbonic anhydrase 9)
- Id2 (inhibitor of DNA binding 2)
- Smad3 (SMAD family member 3)
- Tfrc (transferrin receptor)
- Efna1 (ephrin A1)
- Bnip3 (BCL2/adenovirus E1B interacting protein 3)
- Elk1 (ETS transcription factor ELK1)
- Fech (ferrochelatase)
- Sirt1 (sirtuin 1)
- Vegfa (vascular endothelial growth factor A)
- Cp (ceruloplasmin)
- Pkm (pyruvate kinase, muscle)
- Ncoa1 (nuclear receptor coactivator 1)
- Flt1 (FMS-like tyrosine kinase 1)
- Bhlhe41 (basic helix-loop-helix family, member e41)
- Furin (furin, paired basic amino acid cleaving enzyme)
- Cops5 (COP9 signalosome subunit 5)
- Abcb1a (ATP-binding cassette, sub-family B member 1A)
- Aldoa (aldolase A, fructose-bisphosphate)
- Igfbp1 (insulin-like growth factor binding protein 1)
- Tert (telomerase reverse transcriptase)
- Itgb2 (integrin beta 2)
- Epo (erythropoietin)
- Cxcl12 (C-X-C motif chemokine ligand 12)
- Pgk1 (phosphoglycerate kinase 1)
- Mmp14 (matrix metallopeptidase 14 (membrane-inserted))
- Mcl1 (myeloid cell leukemia sequence 1)
- Hnf4a (hepatic nuclear factor 4, alpha)
- Pfkfb3 (6-phosphofructo-2-kinase/fructose-2,6-biphosphatase 3)
- Hmox1 (heme oxygenase 1)
- Fos (Fos proto-oncogene, AP-1 transcription factor subunit)
- Ets1 (Ets proto-oncogene 1, transcription factor)
- Trf (transferrin)
- Hk1 (hexokinase 1)
- Adm (adrenomedullin)
- Ncoa2 (nuclear receptor coactivator 2)
- Nt5e (5' nucleotidase, ecto)
- Bhlhe40 (basic helix-loop-helix family, member e40)
- Lep (leptin)
- Pgm1 (phosphoglucomutase 1)
- Pou5f1 (POU domain, class 5, transcription factor 1)
- Gck (glucokinase)
- Hk2 (hexokinase 2)
- Jun (Jun proto-oncogene, AP-1 transcription factor subunit)
- Sp1 (trans-acting transcription factor 1)
- Twist1 (twist basic helix-loop-helix transcription factor 1)
- Eno1 (enolase 1, alpha non-neuron)
- Abcg2 (ATP binding cassette subfamily G member 2 (Junior blood group))
- Plin2 (perilipin 2)
- Ldha (lactate dehydrogenase A)
- Adora2a (adenosine A2a receptor)
- Gata2 (GATA binding protein 2)

Identifier: PW:0000360
Parent terms: is a transcription factor mediated signaling pathway; is a transcription pathway via transcription factor mediated signaling; part of oxygen homeostasis pathway
Child terms with annotated genes: altered hypoxia inducible factor pathway (1)
